RNA biosynthesis > DNA-dependent RNA polymerase (Pol) complexes > Pol I-V shared regulatory components > subunit 7
Elaeis guineensis, MapMan bin assignment (PLAZA 5.0)

Identifier: 15.1.6.5
Parent bin: RNA biosynthesis > DNA-dependent RNA polymerase (Pol) complexes > Pol I-V shared regulatory components

Genes assigned to this bin (4):
p5.00_sc00053_p0041, p5.00_sc00145_p0007, p5.00_sc00145_p0008, p5.00_sc00257_p0012
